EMBL GEMs Paracoccus zeaxanthinifaciens ATCC 21588: Carbohydrates and related molecules
Organism: Paracoccus zeaxanthinifaciens ATCC 21588
11 reactions and 8 genes.
The model file names no subsystems; reactions are grouped by the subsystem or pathway that their identifiers have in BiGG, VMH, KEGG or MetaCyc, so a group may be only a fragment of its pathway.

reaction | equation | compartment | EC | gene rule | PMID
Aldehyde dehydrogenase  propanal  NAD | H2O + NAD+ + Propanal => 2 H+ + NADH + Propionate (n-C3:0) | cytosol | - | WP_022707756.1 | -
Aldehyde dehydrogenase  aminoacetaldehyde  NAD | H2O + NAD+ + Aminoacetaldehyde => Glycine + H+ + NADH | cytosol | - | WP_022707756.1 | -
Aldehyde dehydrogenase  hexanal  NAD | H2O + NAD+ + Hexanal => 2 H+ + Hexanoate (n-C6:0) + NADH | cytosol | 1.2.1.3, 1.2.1.36, 1.2.1.48 | WP_022707756.1 | -
Arabinose reductase | L-Arabinose + H+ + NADPH <=> NADP+ + L Arabinitol | cytosol | 1.1.1.2, 1.1.1.21 | WP_022705988.1 | -
FORAMD | H2O + Formamide => Formate + Ammonium | cytosol | 3.5.1.49 | WP_022706136.1 | -
Galactarate dehydratase | D Galactarate => H2O + 5 Dehydro 4 deoxy D glucarate | cytosol | 4.2.1.42 | WP_028725581.1 | -
5 dehydro 4 deoxyglucarate aldolase | 5 Dehydro 4 deoxy D glucarate => Pyruvate + 2 Hydroxy 3 oxopropanoate | cytosol | 4.1.2.20 | - | -
2 hydroxy 3 oxopropionate reductase  NAD | (R)-Glycerate + NAD+ <=> H+ + NADH + 2 Hydroxy 3 oxopropanoate | cytosol | 1.1.1, 1.1.1.60 | WP_022706458.1 | -
Maltodextrin glucosidase  dextrin | 2 H2O + Dextrin => 2 D-Glucose | cytosol | - | WP_022707101.1 | -
B phosphoglucomutase | Beta D glucose 6 phosphate <=> Beta D Glucose 1 phosphate | cytosol | 5.4.2.6 | WP_084686442.1 | -
Tartrate decarboxylase | H+ + L-tartrate => CO2 + (R)-Glycerate | cytosol | 4.1.1.73 | WP_022706180.1 | -

Genes: WP_022707756.1, WP_022705988.1, WP_022706136.1, WP_028725581.1, WP_022706458.1, WP_022707101.1, WP_084686442.1, WP_022706180.1